Pentose phosphate pathway in Neisseria gonorrhoeae FA 1090

Class: Carbohydrate degradation. Proteins placed by automatic annotation (unreviewed entries).

Sub-pathway: D-ribulose 5-phosphate from D-glucose 6-phosphate (oxidative stage)
Step 1 of 3: glucose-6-phosphate dehydrogenase (NADP(+)) (EC 1.1.1.49); glucose-6-phosphate dehydrogenase [NAD(P)(+)] (EC 1.1.1.363). Genes: zwf (NGO_0715, Q5F8Q2)
  D-glucose 6-phosphate + NADP(+) = 6-phospho-D-glucono-1,5-lactone + NADPH + H(+) [RHEA:15841]
Step 2 of 3: 6-phosphogluconolactonase (EC 3.1.1.31). Genes: pgl (NGO_0716, Q5F8Q1)
  6-phospho-D-glucono-1,5-lactone + H2O = 6-phospho-D-gluconate + H(+) [RHEA:12556]
Step 3 of 3: phosphogluconate dehydrogenase (NADP(+)-dependent, decarboxylating) (EC 1.1.1.44). Genes: NGO_1914 (Q5F5L0)
  6-phospho-D-gluconate + NADP(+) = D-ribulose 5-phosphate + CO2 + NADPH [RHEA:10116]
